A KEGG organism pathway
Organism: Hylemonella gracilis (Prokaryotes > Bacteria > Betaproteobacteria > Hylemonella)
Genes are placed on KEGG's reference pathway by orthology. The organism may not use every step.

Interactions and regulation (reference wiring, genes placed by orthology):
  Key: -> activation, -| inhibition, => induced expression, =| repressed expression, --- binding, -+- dissociation, ..> indirect effect, -/- lost interaction, ... state change.
  DW355_07295 [acrA] group (DW355_07295 [acrA], DW355_11570 [acrA], DW355_14910 [acrA], DW355_16570 [acrA]) --- DW355_11575 [acrB]/DW355_14860 [acrB]/DW355_16575 [acrB]
  the complex of DW355_07295 [acrA] group + DW355_11575 [acrB]/DW355_14860 [acrB]/DW355_16575 [acrB] --- DW355_07275 [tolC]
  DW355_10550 [lpxA] -> KDO2-lipid A

Genes:
  DW355_13635: phosphoethanolamine--lipid A transferase [K03760; EC 2.7.8.43]
  DW355_15750: N-acetylmuramoyl-L-alanine amidase [K01448; EC 3.5.1.28]
  DW355_09295: Do family serine endopeptidase [K04771; EC 3.4.21.107]
  DW355_04575: thiol:disulfide interchange protein DsbA/DsbL [K03673; EC 1.8.4.15]
  DW355_07295: efflux RND transporter periplasmic adaptor subunit [K03585]
  DW355_11570: efflux RND transporter periplasmic adaptor subunit [K03585]
  DW355_14910: efflux RND transporter periplasmic adaptor subunit [K03585]
  DW355_16570: efflux RND transporter periplasmic adaptor subunit [K03585]
  DW355_11575: hydrophobe/amphiphile efflux-1 family RND transporter [K18138]
  DW355_14860: AcrB/AcrD/AcrF family protein [K18138]
  DW355_16575: AcrB/AcrD/AcrF family protein [K18138]
  DW355_07275: channel protein TolC [K12340]
  DW355_10550: acyl-ACP--UDP-N-acetylglucosamine O-acyltransferase [K00677; EC 2.3.1.129]

This pathway is Cationic antimicrobial peptide (CAMP) resistance - Hylemonella gracilis.
KEGG pathway hgr01503
Class: Human Diseases > Drug resistance: antimicrobial
